Organism: Bacteroides massiliensis
Category: Metabolite Pathway / Metabolic
Propagated by homology from SMP0000984

Summary
Threhalose biosynthesis begins with an Alpha-D-glucose-1-phosphate interacting with an ATP through a glucose-1-phosphate adenylyltransferase resulting in the release of a pyrophosphate and an ADP-glucose. The latter compound interacts in a reversible reaction with an amylose through a glycogen synthase resulting in the release of an ADP and an amylose. Amylose then interacts in a reversible reaction with 1,4-α-glucan branching enzyme resulting in a glycogen Glycogen can also be produced by a reversible reaction with Amylose through a maltodextrin phosphorylase, releasing a phosphate and a glycogen. Glycogen is then transformed into trehalose through a glycogen debranching enzyme. Alpha Alpha Trehalose can be degraded by reacting with with a water molecule through a cytoplasmic trehalase resulting in the release of a Beta-D-glucose and an Alpha-D-glucose.phosphorylated resulting in a Beta-D-glucose 6-phosphate. This compound is phosphorylated and can then join glycolysis Alpha Alpha Trehalose can be degraded in the periplasmic space by reacting with with a water molecule through a periplasmic trehalase resulting in the release of a Beta-D-glucose and an Alpha-D-glucose. The beta-D-glucose can be transported into the cytosol through a PTS permease where it is phosphorylated resulting in a Beta-D-glucose 6-phosphate. This compound can then join glycolysis

Reactions among these elements
1. α-D-Glucose <=> β-D-Glucose

Compounds and other labels in the diagram
ADP-glucose; Amylose; Fructose 1,6-bisphosphate; Glycogen; Hydrogen Ion; Magnesium; Pyridoxal 5'-phosphate; α,α-trehalose; α-D-Glucose; α-D-glucose-1-phosphate; β-D-Glucose; β-D-Glucose 6-phosphate

Pathway: Secondary Metabolites: Trehalose Biosynthesis and Metabolism (SMP0456122)